EMBL GEMs Prauserella marina DSM 45268: Central Metabolism
Organism: Prauserella marina DSM 45268
6 reactions and 12 genes.
The model file names no subsystems; reactions are grouped by the subsystem or pathway that their identifiers have in BiGG, VMH, KEGG or MetaCyc, so a group may be only a fragment of its pathway.

reaction | equation | compartment | EC | gene rule | PMID
Gamma-hydroxybutyrate dehydrogenase (NADPH) | H+ + Nicotinamide adenine dinucleotide phosphate - reduced + Succinic semialdehyde <=> Gamma-hydroxybutyrate + Nicotinamide adenine dinucleotide phosphate | cytosol | 1.1.1.-, 1.1.1. | WP_091806626.1 | -
Isobutyryl-CoA mutase | Butanoyl-CoA <=> Isobutyryl-CoA | cytosol | 5.4.99.13 | WP_091803613.1 and WP_091803620.1 | -
Inositol 2-dehydrogenase | Myo-Inositol + Nicotinamide adenine dinucleotide => H+ + Nicotinamide adenine dinucleotide - reduced + 2-Inosose | cytosol | 1.1.1.18 | WP_091800938.1 or WP_091807705.1 | -
3-oxoacid CoA-transferase (Succinyl-CoA: acetoacetate) | Acetoacetate + Succinyl-CoA => Acetoacetyl-CoA + Succinate | cytosol | 2.8.3.5 | WP_091797607.1 or (WP_091797607.1 and WP_091797609.1) or (WP_091797607.1 and WP_091799023.1) | -
Fumarate reductase / succinate dehydrogenase (irreversible) (periplasmic, membrane potential dissipating) | Menaquinone 8 [cytosol] + Succinate [cytosol] + 2 H+ [periplasm] => Fumarate [cytosol] + 2 H+ [cytosol] + Menaquinol 8 [cytosol] | several | - | WP_091808377.1 and WP_091808379.1 and WP_091808381.1 | -
Pyruvate,phosphate dikinase. | ATP + Phosphate + Pyruvate => AMP + H+ + Phosphoenolpyruvate + Diphosphate | cytosol | 2.7.9.1 | WP_091808310.1 | -

Genes: WP_091808377.1, WP_091808379.1, WP_091808381.1, WP_091806626.1, WP_091803613.1, WP_091803620.1, WP_091800938.1, WP_091807705.1, WP_091797607.1, WP_091797609.1, WP_091799023.1, WP_091808310.1